Riboflavin biosynthesis in Rhizophagus clarus

Class: Cofactor biosynthesis. Proteins placed by automatic annotation (unreviewed entries).

Sub-pathway: 2-hydroxy-3-oxobutyl phosphate from D-ribulose 5-phosphate
Step 1 of 1: 3,4-dihydroxy-2-butanone-4-phosphate synthase (EC 4.1.99.12). Genes: RclHR1_07440013 (A0A2Z6RWE7)
  D-ribulose 5-phosphate = (2S)-2-hydroxy-3-oxobutyl phosphate + formate + H(+) [RHEA:18457]

Sub-pathway: riboflavin from 2-hydroxy-3-oxobutyl phosphate and 5-amino-6-(D-ribitylamino)uracil
Step 1 of 2: 6,7-dimethyl-8-ribityllumazine synthase (EC 2.5.1.78). Genes: RclHR1_03540015 (A0A2Z6S5K3)
  (2S)-2-hydroxy-3-oxobutyl phosphate + 5-amino-6-(D-ribitylamino)uracil = 6,7-dimethyl-8-(1-D-ribityl)lumazine + phosphate + 2 H2O + H(+) [RHEA:26152]

Not placed at a step:
Member: 2,5-diamino-6-(ribosylamino)-4(3H)-pyrimidinone 5'-phosphate reductase (EC 1.1.1.302). Genes: RclHR1_04640023 (A0A2Z6RKP3)
  2,5-diamino-6-(1-D-ribitylamino)pyrimidin-4(3H)-one 5'-phosphate + NAD(+) = 2,5-diamino-6-(1-D-ribosylamino)pyrimidin-4(3H)-one 5'-phosphate + NADH + H(+) [RHEA:27274]
  2,5-diamino-6-(1-D-ribitylamino)pyrimidin-4(3H)-one 5'-phosphate + NADP(+) = 2,5-diamino-6-(1-D-ribosylamino)pyrimidin-4(3H)-one 5'-phosphate + NADPH + H(+) [RHEA:27278]
